Mild drought

Organism: Vicia faba var. faba
Source: Plant Reactome R-VFA-9928970

Inferred computationally, by protein orthology, from the curated rice pathway; names of forms and residue numbers follow that pathway's proteins.

Part of: Flowering under drought stress
Child pathways:
- Drought escape (DE) via ABA-dependent pathway
- Drought escape (DE) via ABA-independent pathway

Members (sub-pathways included) (8): Vfaba.Hedin2.R1.1g432440, Vfaba.Hedin2.R1.2g027920, Vfaba.Hedin2.R1.2g165560, Vfaba.Hedin2.R1.3g063080, Vfaba.Hedin2.R1.4g033680, Vfaba.Hedin2.R1.4g164720, Vfaba.Hedin2.R1.6g122400, Vfaba.Hedin2.R1.Ung021800